Organism: Miscanthus sinensis
Source: MapMan bin assignment (PLAZA 5.0)

Genes assigned to this bin (2):
- Misin03G150500
- Misin04G166000

MapMan bin: Chromatin organisation > post-translational histone modification > histone arginine methylation > histone methylase (PRMT1)
Identifier: 12.3.4.1
Parent bin: Chromatin organisation > post-translational histone modification > histone arginine methylation
